Organism: Micromonas commoda
Source: MapMan bin assignment (PLAZA 5.0)

Genes assigned to this bin (1):
- MCO10G288

MapMan bin: RNA processing > pre-mRNA splicing > spliceosome assembly and disassembly > RNA helicase activities > RNA helicase (Prp5)
Identifier: 16.2.7.1.2
Parent bin: RNA processing > pre-mRNA splicing > spliceosome assembly and disassembly > RNA helicase activities
